Regulon: GRMZM2G035701 targets
Species: Zea mays
Database: PlantRegMap
Family: B3
Method: promoter scan with the factor's binding motif, no further support

Genes with the motif in their promoter (1493):
AC148152.3_FG008, AC155622.2_FG004, AC185611.3_FG001, AC186166.3_FG008, AC186406.4_FG006, AC186577.3_FG006, AC186653.4_FG005, AC187262.4_FG007, AC187843.3_FG010, AC188718.3_FG015, AC189060.4_FG007, AC189771.3_FG001, AC189796.3_FG004, AC190772.4_FG011, AC190990.2_FG005, AC191279.2_FG001, AC191279.2_FG003, AC191380.3_FG001, AC191589.3_FG003, AC191708.3_FG001, AC191708.3_FG002, AC193630.3_FG004, AC193745.3_FG003, AC194039.4_FG009, AC194104.3_FG007,
AC194273.3_FG007, AC194338.3_FG008, AC194362.3_FG003, AC194974.3_FG001, AC195220.3_FG003, AC195946.3_FG003, AC196110.4_FG004, AC196278.2_FG004, AC197143.3_FG007, AC197164.4_FG002, AC197242.3_FG001, AC197526.3_FG003, AC197583.2_FG003, AC197699.3_FG006, AC197901.3_FG003, AC198403.3_FG001, AC198725.4_FG004, AC198993.3_FG004, AC199370.4_FG006, AC202172.3_FG004, AC202179.3_FG004, AC203237.3_FG001, AC203307.4_FG001, AC203909.3_FG007, AC204048.3_FG002,
AC204271.3_FG003, AC204311.4_FG004, AC204387.3_FG002, AC204636.3_FG003, AC204710.4_FG003, AC204712.3_FG006, AC204891.4_FG001, AC205104.3_FG003, AC205251.3_FG002, AC205362.4_FG002, AC205592.3_FG001, AC206201.3_FG004, AC206655.3_FG004, AC206763.3_FG002, AC206941.2_FG002, AC206946.2_FG009, AC207119.3_FG001, AC208341.4_FG006, AC208411.3_FG013, AC209734.3_FG005, AC209828.3_FG006, AC209860.3_FG004, AC210616.4_FG005, AC210741.4_FG008, AC210834.4_FG009,
AC210834.4_FG011, AC210834.4_FG012, AC211196.3_FG004, AC211250.4_FG003, AC211390.3_FG001, AC211477.3_FG021, AC212040.2_FG002, AC212244.4_FG004, AC212323.4_FG005, AC212343.3_FG002, AC212859.3_FG008, AC214437.4_FG001, AC214817.3_FG007, AC215309.3_FG001, AC216731.3_FG002, AC217300.3_FG004, AC218932.3_FG009, AC218979.3_FG003, AC218998.2_FG007, AC225222.2_FG004, AC226203.1_FG002, AC226327.2_FG004, AC226545.2_FG003, AC231745.1_FG003, AC233879.1_FG002,
AC233881.1_FG006, AC233889.1_FG003, AC233979.1_FG010, AMADH1A, CNR2, EXPB1, GRMZM2G000047, GRMZM2G000126, GRMZM2G000326, GRMZM2G000520, GRMZM2G000531, GRMZM2G000836, GRMZM2G001004, GRMZM2G001405, GRMZM2G001508, GRMZM2G001938, GRMZM2G002361, GRMZM2G002824, GRMZM2G003092, GRMZM2G003109, GRMZM2G003138, GRMZM2G003669, GRMZM2G004314, GRMZM2G004592, GRMZM2G005066,
GRMZM2G005269, GRMZM2G005284, GRMZM2G005290, GRMZM2G005433, GRMZM2G005771, GRMZM2G006324, GRMZM2G006445, GRMZM2G006554, GRMZM2G006727, GRMZM2G006878, GRMZM2G006953, GRMZM2G007012, GRMZM2G007025, GRMZM2G007130, GRMZM2G007201, GRMZM2G007248, GRMZM2G007252, GRMZM2G007590, GRMZM2G007685, GRMZM2G007948, GRMZM2G008072, GRMZM2G008236, GRMZM2G008507, GRMZM2G008919, GRMZM2G009097,
GRMZM2G009103, GRMZM2G009125, GRMZM2G009163, GRMZM2G009223, GRMZM2G009304, GRMZM2G009348, GRMZM2G009400, GRMZM2G009435, GRMZM2G009489, GRMZM2G010302, GRMZM2G010491, GRMZM2G011357, GRMZM2G011383, GRMZM2G011394, GRMZM2G012055, GRMZM2G012148, GRMZM2G012232, GRMZM2G012273, GRMZM2G012306, GRMZM2G012412, GRMZM2G013200, GRMZM2G013530, GRMZM2G013593, GRMZM2G013630, GRMZM2G013792,
GRMZM2G014150, GRMZM2G014282, GRMZM2G014427, GRMZM2G014534, GRMZM2G014618, GRMZM2G014836, GRMZM2G015067, GRMZM2G015232, GRMZM2G015281, GRMZM2G015349, GRMZM2G015534, GRMZM2G015708, GRMZM2G015989, GRMZM2G016153, GRMZM2G016434, GRMZM2G016443, GRMZM2G016586, GRMZM2G016738, GRMZM2G016744, GRMZM2G016749, GRMZM2G017103, GRMZM2G017268, GRMZM2G017382, GRMZM2G017419, GRMZM2G017555,
GRMZM2G017666, GRMZM2G017802, GRMZM2G018074, GRMZM2G018099, GRMZM2G018126, GRMZM2G018375, GRMZM2G018417, GRMZM2G018721, GRMZM2G018876, GRMZM2G019177, GRMZM2G019207, GRMZM2G019562, GRMZM2G019644, GRMZM2G020187, GRMZM2G020388, GRMZM2G020610, GRMZM2G020852, GRMZM2G020977, GRMZM2G021051, GRMZM2G021301, GRMZM2G021364, GRMZM2G021369, GRMZM2G021427, GRMZM2G022181, GRMZM2G022437,
GRMZM2G022538, GRMZM2G022897, GRMZM2G023242, GRMZM2G023325, GRMZM2G023422, GRMZM2G023655, GRMZM2G023813, GRMZM2G024144, GRMZM2G024680, GRMZM2G024708, GRMZM2G024871, GRMZM2G025070, GRMZM2G025552, GRMZM2G025648, GRMZM2G025680, GRMZM2G025748, GRMZM2G025817, GRMZM2G025870, GRMZM2G025895, GRMZM2G025989, GRMZM2G026459, GRMZM2G026737, GRMZM2G026744, GRMZM2G026980, GRMZM2G027130,
GRMZM2G027431, GRMZM2G027594, GRMZM2G027632, GRMZM2G027976, GRMZM2G028369, GRMZM2G028721, GRMZM2G028870, GRMZM2G028889, GRMZM2G028926, GRMZM2G029566, GRMZM2G029974, GRMZM2G030123, GRMZM2G030181, GRMZM2G030240, GRMZM2G030504, GRMZM2G030531, GRMZM2G030814, GRMZM2G031329, GRMZM2G031468, GRMZM2G031477, GRMZM2G031560, GRMZM2G031983, GRMZM2G032130, GRMZM2G032218, GRMZM2G032225,
GRMZM2G032253, GRMZM2G032478, GRMZM2G032912, GRMZM2G033208, GRMZM2G033820, GRMZM2G034253, GRMZM2G034271, GRMZM2G034278, GRMZM2G034575, GRMZM2G034638, GRMZM2G034639, GRMZM2G034958, GRMZM2G035044, GRMZM2G035049, GRMZM2G035223, GRMZM2G035476, GRMZM2G035542, GRMZM2G035584, GRMZM2G035701, GRMZM2G035749, GRMZM2G036365, GRMZM2G036436, GRMZM2G036640, GRMZM2G038003, GRMZM2G038051,
GRMZM2G038082, GRMZM2G039089, GRMZM2G039312, GRMZM2G039359, GRMZM2G039520, GRMZM2G039969, GRMZM2G039993, GRMZM2G040068, GRMZM2G040069, GRMZM2G040364, GRMZM2G041028, GRMZM2G041308, GRMZM2G041328, GRMZM2G041424, GRMZM2G041448, GRMZM2G041876, GRMZM2G042127, GRMZM2G042181, GRMZM2G042347, GRMZM2G042622, GRMZM2G042692, GRMZM2G042723, GRMZM2G042933, GRMZM2G043109, GRMZM2G043141,
GRMZM2G043162, GRMZM2G043174, GRMZM2G043240, GRMZM2G043470, GRMZM2G043477, GRMZM2G043493, GRMZM2G043855, GRMZM2G044027, GRMZM2G044394, GRMZM2G044824, GRMZM2G045030, GRMZM2G045155, GRMZM2G045414, GRMZM2G045678, GRMZM2G045809, GRMZM2G045970, GRMZM2G046615, GRMZM2G046622, GRMZM2G046686, GRMZM2G047262, GRMZM2G047368, GRMZM2G047533, GRMZM2G048073, GRMZM2G048172, GRMZM2G048205,
GRMZM2G048826, GRMZM2G048850, GRMZM2G048912, GRMZM2G049238, GRMZM2G049661, GRMZM2G049758, GRMZM2G050089, GRMZM2G050364, GRMZM2G050435, GRMZM2G050548, GRMZM2G050765, GRMZM2G051101, GRMZM2G051677, GRMZM2G051921, GRMZM2G052100, GRMZM2G052239, GRMZM2G052471, GRMZM2G052616, GRMZM2G052902, GRMZM2G053261, GRMZM2G053397, GRMZM2G053485, GRMZM2G053500, GRMZM2G053507, GRMZM2G053766,
GRMZM2G053987, GRMZM2G054603, GRMZM2G054852, GRMZM2G054900, GRMZM2G054946, GRMZM2G055052, GRMZM2G055070, GRMZM2G055251, GRMZM2G056068, GRMZM2G056224, GRMZM2G056369, GRMZM2G056418, GRMZM2G056629, GRMZM2G056750, GRMZM2G056815, GRMZM2G056896, GRMZM2G056899, GRMZM2G057057, GRMZM2G057467, GRMZM2G057483, GRMZM2G057571, GRMZM2G057622, GRMZM2G057637, GRMZM2G057778, GRMZM2G057959,
GRMZM2G058279, GRMZM2G058289, GRMZM2G058410, GRMZM2G058560, GRMZM2G058814, GRMZM2G058868, GRMZM2G059029, GRMZM2G059138, GRMZM2G059339, GRMZM2G060029, GRMZM2G060054, GRMZM2G060067, GRMZM2G060183, GRMZM2G060394, GRMZM2G060630, GRMZM2G060922, GRMZM2G061408, GRMZM2G061655, GRMZM2G062245, GRMZM2G063001, GRMZM2G063042, GRMZM2G063306, GRMZM2G063390, GRMZM2G063522, GRMZM2G063583,
GRMZM2G063733, GRMZM2G063924, GRMZM2G063949, GRMZM2G064089, GRMZM2G064162, GRMZM2G064590, GRMZM2G064594, GRMZM2G064601, GRMZM2G064638, GRMZM2G064773, GRMZM2G064775, GRMZM2G064873, GRMZM2G064969, GRMZM2G064993, GRMZM2G065083, GRMZM2G065088, GRMZM2G066029, GRMZM2G066041, GRMZM2G066449, GRMZM2G066759, GRMZM2G066840, GRMZM2G066978, GRMZM2G067042, GRMZM2G067379, GRMZM2G067426,
GRMZM2G067508, GRMZM2G067546, GRMZM2G068091, GRMZM2G068688, GRMZM2G069047, GRMZM2G069070, GRMZM2G069093, GRMZM2G069784, GRMZM2G069880, GRMZM2G069923, GRMZM2G070304, GRMZM2G070389, GRMZM2G071196, GRMZM2G071322, GRMZM2G072117, GRMZM2G072238, GRMZM2G072376, GRMZM2G072868, GRMZM2G073197, GRMZM2G073223, GRMZM2G073290, GRMZM2G073969, GRMZM2G073982, GRMZM2G074032, GRMZM2G074236,
GRMZM2G074309, GRMZM2G074320, GRMZM2G074454, GRMZM2G074805, GRMZM2G075104, GRMZM2G075265, GRMZM2G075366, GRMZM2G075386, GRMZM2G075524, GRMZM2G075925, GRMZM2G075958, GRMZM2G076157, GRMZM2G076239, GRMZM2G076272, GRMZM2G076307, GRMZM2G076318, GRMZM2G076327, GRMZM2G076356, GRMZM2G076392, GRMZM2G076972, GRMZM2G078806, GRMZM2G078832, GRMZM2G078862, GRMZM2G078924, GRMZM2G079162,
GRMZM2G079428, GRMZM2G079617, GRMZM2G079759, GRMZM2G079888, GRMZM2G079891, GRMZM2G079897, GRMZM2G080387, GRMZM2G080487, GRMZM2G080937, GRMZM2G081251, GRMZM2G081794, GRMZM2G082608, GRMZM2G083022, GRMZM2G083292, GRMZM2G083717, GRMZM2G083763, GRMZM2G083855, GRMZM2G083980, GRMZM2G084264, GRMZM2G084440, GRMZM2G084719, GRMZM2G084819, GRMZM2G084881, GRMZM2G084944, GRMZM2G085199,
GRMZM2G085381, GRMZM2G085411, GRMZM2G085661, GRMZM2G085970, GRMZM2G086119, GRMZM2G086707, GRMZM2G086727, GRMZM2G087256, GRMZM2G087413, GRMZM2G087513, GRMZM2G087804, GRMZM2G088053, GRMZM2G088235, GRMZM2G088245, GRMZM2G088531, GRMZM2G088791, GRMZM2G089056, GRMZM2G089106, GRMZM2G089506, GRMZM2G089662, GRMZM2G090061, GRMZM2G090603, GRMZM2G090725, GRMZM2G090732, GRMZM2G090935,
GRMZM2G091383, GRMZM2G091774, GRMZM2G091956, GRMZM2G092003, GRMZM2G092592, GRMZM2G092652, GRMZM2G092666, GRMZM2G092718, GRMZM2G093065, GRMZM2G093595, GRMZM2G093849, GRMZM2G093951, GRMZM2G094067, GRMZM2G094328, GRMZM2G094352, GRMZM2G094736, GRMZM2G094955, GRMZM2G095090, GRMZM2G095254, GRMZM2G095411, GRMZM2G095628, GRMZM2G095915, GRMZM2G095982, GRMZM2G096016, GRMZM2G096100,
GRMZM2G097032, GRMZM2G097229, GRMZM2G097316, GRMZM2G097349, GRMZM2G097454, GRMZM2G097623, GRMZM2G097884, GRMZM2G097934, GRMZM2G098078, GRMZM2G098697, GRMZM2G098859, GRMZM2G098867, GRMZM2G099144, GRMZM2G099454, GRMZM2G099626, GRMZM2G099737, GRMZM2G099827, GRMZM2G099967, GRMZM2G100260, GRMZM2G100495, GRMZM2G100597, GRMZM2G100727, GRMZM2G101741, GRMZM2G101916, GRMZM2G101945,
GRMZM2G102200, GRMZM2G102218, GRMZM2G102238, GRMZM2G102521, GRMZM2G102674, GRMZM2G102790, GRMZM2G102912, GRMZM2G103059, GRMZM2G103292, GRMZM2G103755, GRMZM2G103764, GRMZM2G103805, GRMZM2G104418, GRMZM2G104529, GRMZM2G104622, GRMZM2G104789, GRMZM2G104989, GRMZM2G105092, GRMZM2G105387, GRMZM2G105954, GRMZM2G106377, GRMZM2G106560, GRMZM2G106899, GRMZM2G107021, GRMZM2G107211,
GRMZM2G107380, GRMZM2G107754, GRMZM2G107926, GRMZM2G107985, GRMZM2G108016, GRMZM2G108023, GRMZM2G108777, GRMZM2G109175, GRMZM2G109680, GRMZM2G109753, GRMZM2G109821, GRMZM2G109879, GRMZM2G110013, GRMZM2G110025, GRMZM2G110067, GRMZM2G110107, GRMZM2G110143, GRMZM2G110289, GRMZM2G110304, GRMZM2G110368, GRMZM2G110406, GRMZM2G110739, GRMZM2G110968, GRMZM2G111146, GRMZM2G111354,
GRMZM2G111720, GRMZM2G111964, GRMZM2G112238, GRMZM2G112336, GRMZM2G112984, GRMZM2G113057, GRMZM2G113252, GRMZM2G113373, GRMZM2G113415, GRMZM2G113781, GRMZM2G114578, GRMZM2G114680, GRMZM2G114850, GRMZM2G114948, GRMZM2G114992, GRMZM2G115070, GRMZM2G115105, GRMZM2G115388, GRMZM2G115390, GRMZM2G115504, GRMZM2G115624, GRMZM2G115658, GRMZM2G115961, GRMZM2G116086, GRMZM2G116603,
GRMZM2G116785, GRMZM2G116846, GRMZM2G117146, GRMZM2G117281, GRMZM2G117335, GRMZM2G117900, GRMZM2G117940, GRMZM2G117942, GRMZM2G117971, GRMZM2G118558, GRMZM2G118610, GRMZM2G119150, GRMZM2G119180, GRMZM2G119273, GRMZM2G119521, GRMZM2G119578, GRMZM2G119722, GRMZM2G119812, GRMZM2G120035, GRMZM2G120110, GRMZM2G120182, GRMZM2G120449, GRMZM2G120943, GRMZM2G121333, GRMZM2G121468,
GRMZM2G121957, GRMZM2G122018, GRMZM2G122230, GRMZM2G122276, GRMZM2G122569, GRMZM2G122762, GRMZM2G123480, GRMZM2G123489, GRMZM2G123585, GRMZM2G123633, GRMZM2G124209, GRMZM2G124616, GRMZM2G124759, GRMZM2G124963, GRMZM2G125032, GRMZM2G125081, GRMZM2G125356, GRMZM2G125414, GRMZM2G125448, GRMZM2G125669, GRMZM2G125954, GRMZM2G126285, GRMZM2G126900, GRMZM2G127106, GRMZM2G127160,
GRMZM2G127236, GRMZM2G127266, GRMZM2G127312, GRMZM2G127754, GRMZM2G128315, GRMZM2G128434, GRMZM2G128682, GRMZM2G128726, GRMZM2G129114, GRMZM2G129413, GRMZM2G130053, GRMZM2G130131, GRMZM2G130149, GRMZM2G130675, GRMZM2G130904, GRMZM2G131275, GRMZM2G131554, GRMZM2G132077, GRMZM2G132223, GRMZM2G132509, GRMZM2G132678, GRMZM2G132751, GRMZM2G132756, GRMZM2G132794, GRMZM2G132880,
GRMZM2G133322, GRMZM2G133394, GRMZM2G134040, GRMZM2G134067, GRMZM2G134279, GRMZM2G134340, GRMZM2G134976, GRMZM2G134998, GRMZM2G135073, GRMZM2G135655, GRMZM2G135783, GRMZM2G136219, GRMZM2G136328, GRMZM2G136828, GRMZM2G136977, GRMZM2G137037, GRMZM2G137493, GRMZM2G137751, GRMZM2G137786, GRMZM2G137869, GRMZM2G138392, GRMZM2G138683, GRMZM2G138698, GRMZM2G139018, GRMZM2G139199,
GRMZM2G139324, GRMZM2G139349, GRMZM2G139695, GRMZM2G139740, GRMZM2G140094, GRMZM2G140355, GRMZM2G140408, GRMZM2G140665, GRMZM2G140970, GRMZM2G140996, GRMZM2G141289, GRMZM2G141350, GRMZM2G141473, GRMZM2G141955, GRMZM2G142109, GRMZM2G142345, GRMZM2G142584, GRMZM2G142748, GRMZM2G142832, GRMZM2G142863, GRMZM2G143075, GRMZM2G143373, GRMZM2G144044, GRMZM2G144172, GRMZM2G144421,
GRMZM2G144480, GRMZM2G144483, GRMZM2G144648, GRMZM2G144671, GRMZM2G144856, GRMZM2G145308, GRMZM2G145654, GRMZM2G145794, GRMZM2G146540, GRMZM2G147390, GRMZM2G147408, GRMZM2G147481, GRMZM2G147560, GRMZM2G147752, GRMZM2G148090, GRMZM2G148969, GRMZM2G149219, GRMZM2G149360, GRMZM2G149422, GRMZM2G149996, GRMZM2G150276, GRMZM2G151397, GRMZM2G152089, GRMZM2G152194, GRMZM2G152822,
GRMZM2G153268, GRMZM2G153488, GRMZM2G153536, GRMZM2G153541, GRMZM2G153597, GRMZM2G153754, GRMZM2G154245, GRMZM2G154293, GRMZM2G154317, GRMZM2G154366, GRMZM2G154766, GRMZM2G154811, GRMZM2G154830, GRMZM2G155464, GRMZM2G155490, GRMZM2G155733, GRMZM2G155760, GRMZM2G155836, GRMZM2G155974, GRMZM2G156174, GRMZM2G156206, GRMZM2G156536, GRMZM2G156905, GRMZM2G157317, GRMZM2G157332,
GRMZM2G157806, GRMZM2G157845, GRMZM2G158609, GRMZM2G158839, GRMZM2G159041, GRMZM2G159285, GRMZM2G159353, GRMZM2G159581, GRMZM2G159641, GRMZM2G160062, GRMZM2G160174, GRMZM2G160400, GRMZM2G160430, GRMZM2G160447, GRMZM2G160523, GRMZM2G161274, GRMZM2G161658, GRMZM2G161768, GRMZM2G161827, GRMZM2G161905, GRMZM2G162319, GRMZM2G162466, GRMZM2G162709, GRMZM2G162893, GRMZM2G163008,
GRMZM2G163083, GRMZM2G163086, GRMZM2G163099, GRMZM2G163283, GRMZM2G163328, GRMZM2G163740, GRMZM2G164113, GRMZM2G164400, GRMZM2G164440, GRMZM2G164761, GRMZM2G164785, GRMZM2G165005, GRMZM2G165341, GRMZM2G165348, GRMZM2G165530, GRMZM2G165914, GRMZM2G165939, GRMZM2G165969, GRMZM2G166218, GRMZM2G166245, GRMZM2G166345, GRMZM2G166622, GRMZM2G166853, GRMZM2G166963, GRMZM2G167149,
GRMZM2G167438, GRMZM2G167875, GRMZM2G167986, GRMZM2G168119, GRMZM2G168222, GRMZM2G168274, GRMZM2G168439, GRMZM2G168833, GRMZM2G168890, GRMZM2G169227, GRMZM2G169564, GRMZM2G169782, GRMZM2G169967, GRMZM2G170391, GRMZM2G170446, GRMZM2G170520, GRMZM2G171078, GRMZM2G171210, GRMZM2G171561, GRMZM2G171565, GRMZM2G172192, GRMZM2G172264, GRMZM2G172487, GRMZM2G172664, GRMZM2G173669,
GRMZM2G173738, GRMZM2G173868, GRMZM2G173871, GRMZM2G174558, GRMZM2G174565, GRMZM2G174598, GRMZM2G174625, GRMZM2G174819, GRMZM2G174883, GRMZM2G175236, GRMZM2G175804, GRMZM2G175927, GRMZM2G176056, GRMZM2G176274, GRMZM2G176358, GRMZM2G176474, GRMZM2G177104, GRMZM2G177142, GRMZM2G178046, GRMZM2G178074, GRMZM2G178803, GRMZM2G178917, GRMZM2G179349, GRMZM2G179521, GRMZM2G179677,
GRMZM2G179758, GRMZM2G179910, GRMZM2G180086, GRMZM2G180150, GRMZM2G180272, GRMZM2G180319, GRMZM2G180430, GRMZM2G180693, GRMZM2G180909, GRMZM2G181202, GRMZM2G181231, GRMZM2G181358, GRMZM2G181371, GRMZM2G181491, GRMZM2G300610, GRMZM2G300692, GRMZM2G300766, GRMZM2G301376, GRMZM2G302293, GRMZM2G303361, GRMZM2G303937, GRMZM2G305159, GRMZM2G305439, GRMZM2G305640, GRMZM2G306625,
GRMZM2G306851, GRMZM2G307094, GRMZM2G307368, GRMZM2G307402, GRMZM2G307470, GRMZM2G308440, GRMZM2G308463, GRMZM2G308910, GRMZM2G309109, GRMZM2G309163, GRMZM2G310306, GRMZM2G311036, GRMZM2G313011, GRMZM2G313184, GRMZM2G313316, GRMZM2G313833, GRMZM2G315140, GRMZM2G315893, GRMZM2G316635, GRMZM2G316807, GRMZM2G317267, GRMZM2G318614, GRMZM2G318689, GRMZM2G318882, GRMZM2G320023,
GRMZM2G320521, GRMZM2G321420, GRMZM2G322892, GRMZM2G323470, GRMZM2G323479, GRMZM2G323499, GRMZM2G323750, GRMZM2G324781, GRMZM2G325474, GRMZM2G325907, GRMZM2G327247, GRMZM2G327427, GRMZM2G327474, GRMZM2G328780, GRMZM2G329229, GRMZM2G329757, GRMZM2G330213, GRMZM2G330394, GRMZM2G330455, GRMZM2G330792, GRMZM2G333478, GRMZM2G334084, GRMZM2G334181, GRMZM2G334225, GRMZM2G334574,
GRMZM2G335046, GRMZM2G335358, GRMZM2G336583, GRMZM2G336678, GRMZM2G336694, GRMZM2G337387, GRMZM2G337621, GRMZM2G337701, GRMZM2G338735, GRMZM2G339129, GRMZM2G339367, GRMZM2G339452, GRMZM2G339728, GRMZM2G339781, GRMZM2G340177, GRMZM2G341010, GRMZM2G341934, GRMZM2G342907, GRMZM2G342985, GRMZM2G343036, GRMZM2G343428, GRMZM2G343563, GRMZM2G344725, GRMZM2G345081, GRMZM2G346499,
GRMZM2G347471, GRMZM2G348039, GRMZM2G348582, GRMZM2G348602, GRMZM2G348914, GRMZM2G350312, GRMZM2G350841, GRMZM2G351921, GRMZM2G352359, GRMZM2G353197, GRMZM2G353469, GRMZM2G353485, GRMZM2G354558, GRMZM2G355368, GRMZM2G355469, GRMZM2G356046, GRMZM2G356162, GRMZM2G356523, GRMZM2G357595, GRMZM2G357737, GRMZM2G358076, GRMZM2G358467, GRMZM2G358536, GRMZM2G358606, GRMZM2G358711,
GRMZM2G358898, GRMZM2G359304, GRMZM2G359566, GRMZM2G360579, GRMZM2G361699, GRMZM2G362368, GRMZM2G362828, GRMZM2G363187, GRMZM2G363926, GRMZM2G364349, GRMZM2G365644, GRMZM2G365688, GRMZM2G366647, GRMZM2G367348, GRMZM2G368663, GRMZM2G368827, GRMZM2G369522, GRMZM2G369735, GRMZM2G369799, GRMZM2G370473, GRMZM2G370707, GRMZM2G370858, GRMZM2G371159, GRMZM2G372102, GRMZM2G372171,
GRMZM2G372681, GRMZM2G373227, GRMZM2G376265, GRMZM2G376674, GRMZM2G376918, GRMZM2G377889, GRMZM2G378547, GRMZM2G379327, GRMZM2G379898, GRMZM2G380319, GRMZM2G380456, GRMZM2G381318, GRMZM2G381441, GRMZM2G381483, GRMZM2G383594, GRMZM2G383937, GRMZM2G384695, GRMZM2G386154, GRMZM2G386170, GRMZM2G386245, GRMZM2G386952, GRMZM2G388576, GRMZM2G388587, GRMZM2G388684, GRMZM2G389009,
GRMZM2G390678, GRMZM2G390804, GRMZM2G391696, GRMZM2G392125, GRMZM2G393039, GRMZM2G394261, GRMZM2G394311, GRMZM2G394500, GRMZM2G394979, GRMZM2G395267, GRMZM2G395375, GRMZM2G396632, GRMZM2G397242, GRMZM2G397651, GRMZM2G397948, GRMZM2G398529, GRMZM2G398736, GRMZM2G399048, GRMZM2G399098, GRMZM2G399421, GRMZM2G399530, GRMZM2G399901, GRMZM2G400718, GRMZM2G400725, GRMZM2G400929,
GRMZM2G400965, GRMZM2G401075, GRMZM2G402319, GRMZM2G403590, GRMZM2G404316, GRMZM2G404769, GRMZM2G405622, GRMZM2G406026, GRMZM2G406313, GRMZM2G406413, GRMZM2G406552, GRMZM2G407396, GRMZM2G408216, GRMZM2G409286, GRMZM2G410443, GRMZM2G410603, GRMZM2G412969, GRMZM2G413154, GRMZM2G413482, GRMZM2G413717, GRMZM2G413774, GRMZM2G414317, GRMZM2G414387, GRMZM2G415785, GRMZM2G416201,
GRMZM2G416322, GRMZM2G416935, GRMZM2G417164, GRMZM2G419209, GRMZM2G419436, GRMZM2G419452, GRMZM2G419826, GRMZM2G420010, GRMZM2G420882, GRMZM2G421126, GRMZM2G421669, GRMZM2G421911, GRMZM2G422083, GRMZM2G423472, GRMZM2G423518, GRMZM2G424582, GRMZM2G424804, GRMZM2G425189, GRMZM2G426469, GRMZM2G427826, GRMZM2G428740, GRMZM2G429322, GRMZM2G429617, GRMZM2G429899, GRMZM2G430392,
GRMZM2G430500, GRMZM2G430522, GRMZM2G431856, GRMZM2G432560, GRMZM2G433137, GRMZM2G433365, GRMZM2G434363, GRMZM2G434500, GRMZM2G435001, GRMZM2G435096, GRMZM2G435290, GRMZM2G435744, GRMZM2G436742, GRMZM2G437040, GRMZM2G437314, GRMZM2G438080, GRMZM2G438960, GRMZM2G438967, GRMZM2G439246, GRMZM2G440003, GRMZM2G440219, GRMZM2G440452, GRMZM2G441029, GRMZM2G441583, GRMZM2G441687,
GRMZM2G441827, GRMZM2G442489, GRMZM2G444623, GRMZM2G445139, GRMZM2G446185, GRMZM2G446363, GRMZM2G446454, GRMZM2G447151, GRMZM2G447480, GRMZM2G449094, GRMZM2G449359, GRMZM2G450376, GRMZM2G450546, GRMZM2G450717, GRMZM2G451187, GRMZM2G451506, GRMZM2G451533, GRMZM2G451604, GRMZM2G452526, GRMZM2G453565, GRMZM2G453978, GRMZM2G454039, GRMZM2G454797, GRMZM2G455192, GRMZM2G455440,
GRMZM2G455926, GRMZM2G456647, GRMZM2G457118, GRMZM2G459298, GRMZM2G459642, GRMZM2G460138, GRMZM2G461716, GRMZM2G462641, GRMZM2G462986, GRMZM2G463133, GRMZM2G463227, GRMZM2G463871, GRMZM2G463953, GRMZM2G465595, GRMZM2G466532, GRMZM2G466848, GRMZM2G467184, GRMZM2G467212, GRMZM2G468788, GRMZM2G469175, GRMZM2G469483, GRMZM2G469689, GRMZM2G471065, GRMZM2G471579, GRMZM2G472023,
GRMZM2G472651, GRMZM2G473147, GRMZM2G474211, GRMZM2G475505, GRMZM2G475984, GRMZM2G476069, GRMZM2G476685, GRMZM2G476843, GRMZM2G479539, GRMZM2G479980, GRMZM2G481755, GRMZM2G481964, GRMZM2G482245, GRMZM2G483273, GRMZM2G484706, GRMZM2G485898, GRMZM2G487318, GRMZM2G487322, GRMZM2G488001, GRMZM2G489288, GRMZM2G490278, GRMZM2G493549, GRMZM2G495337, GRMZM2G495844, GRMZM2G502868,
GRMZM2G511318, GRMZM2G512258, GRMZM2G518198, GRMZM2G520811, GRMZM2G525726, GRMZM2G535409, GRMZM2G539377, GRMZM2G544469, GRMZM2G544539, GRMZM2G546097, GRMZM2G548489, GRMZM2G550861, GRMZM2G554145, GRMZM2G554505, GRMZM2G558078, GRMZM2G560551, GRMZM2G565911, GRMZM2G567165, GRMZM2G571844, GRMZM2G579497, GRMZM2G583640, GRMZM2G700215, GRMZM2G700471, GRMZM2G700558, GRMZM2G700585,
GRMZM2G700686, GRMZM2G700784, GRMZM2G700920, GRMZM2G701506, GRMZM2G702105, GRMZM2G702166, GRMZM2G702204, GRMZM2G702316, GRMZM2G702844, GRMZM2G702980, GRMZM2G703080, GRMZM2G703185, GRMZM2G703555, GRMZM2G703650, GRMZM2G703853, GRMZM2G704330, GRMZM5G805002, GRMZM5G805485, GRMZM5G805697, GRMZM5G806771, GRMZM5G806818, GRMZM5G810350, GRMZM5G811680, GRMZM5G812538, GRMZM5G814154,
GRMZM5G814782, GRMZM5G815077, GRMZM5G815870, GRMZM5G816304, GRMZM5G816386, GRMZM5G816891, GRMZM5G817046, GRMZM5G818213, GRMZM5G818643, GRMZM5G820255, GRMZM5G820735, GRMZM5G821437, GRMZM5G824689, GRMZM5G826767, GRMZM5G826984, GRMZM5G827398, GRMZM5G827684, GRMZM5G828028, GRMZM5G828123, GRMZM5G828487, GRMZM5G831190, GRMZM5G831224, GRMZM5G832114, GRMZM5G834040, GRMZM5G835903,
GRMZM5G837448, GRMZM5G837743, GRMZM5G837822, GRMZM5G838638, GRMZM5G839411, GRMZM5G839969, GRMZM5G841015, GRMZM5G842103, GRMZM5G842484, GRMZM5G842766, GRMZM5G842820, GRMZM5G843474, GRMZM5G844021, GRMZM5G844629, GRMZM5G846399, GRMZM5G847520, GRMZM5G847669, GRMZM5G848733, GRMZM5G849889, GRMZM5G851026, GRMZM5G852794, GRMZM5G854345, GRMZM5G856928, GRMZM5G858165, GRMZM5G858456,
GRMZM5G858524, GRMZM5G859061, GRMZM5G859099, GRMZM5G859999, GRMZM5G860399, GRMZM5G860569, GRMZM5G862623, GRMZM5G864498, GRMZM5G865595, GRMZM5G866067, GRMZM5G866821, GRMZM5G868061, GRMZM5G868917, GRMZM5G869246, GRMZM5G869320, GRMZM5G870080, GRMZM5G870838, GRMZM5G871520, GRMZM5G872149, GRMZM5G872618, GRMZM5G873277, GRMZM5G875253, GRMZM5G875456, GRMZM5G876112, GRMZM5G879583,
GRMZM5G882364, GRMZM5G883043, GRMZM5G883760, GRMZM5G884242, GRMZM5G884407, GRMZM5G886547, GRMZM5G887803, GRMZM5G888428, GRMZM5G888945, GRMZM5G889052, GRMZM5G890847, GRMZM5G890871, GRMZM5G891058, GRMZM5G891187, GRMZM5G892642, GRMZM5G893284, GRMZM5G893921, GRMZM5G893976, GRMZM5G894568, GRMZM5G896983, GRMZM5G897005, GRMZM5G898337, GRMZM5G899708, GRMZM5G899714, GRMZM5G899800,
GRMZM6G192875, GRMZM6G267785, GRMZM6G488477, GRMZM6G514393, GRMZM6G820695, GRMZM6G998221, KSL4, MIR159b, MIR159g, MIR159h, MIR159i, MIR159j, MIR159k, MIR160c, MIR164c, MIR166k, MIR169a, MIR169e, MIR169f, MIR169i, MIR169p, MIR171a, MIR171n, MIR172b, MIR172c,
MIR172e, MIR2118c, MIR319c, MIR395d, MIR395f, MIR395g, MIR395i, MIR395n, MIR396h, MIR397a, MIR399g, MIR399j, MIR482, MIR529, MIR827, PER66, sfp6, shbp1
